One subsystem of AGORA2 Pantoea agglomerans 3, a genome-scale metabolic model of Pantoea agglomerans 3, version 2.01: 19 reactions and 14 genes.
Reactions are grouped by the subsystem they have in other AGORA2 strains.

1. Amylomaltase (maltotriose), EC 2.4.1.25
   Maltose + maltotriose → D-glucose + Maltotetraose  (cytoplasm)
   Genes: Pantoea_agglomerans_3__.RAST.CDS.3343 or Pantoea_agglomerans_3__.RAST.CDS.4026
   MetaNetX MNXR94163

2. beta-glucosidase (methyl-alpha-D-glucoside), EC 3.2.1.21
   H2O + alpha-Methyl-D-glucoside ⇌ D-glucose + methanol  (cytoplasm)
   Genes: Pantoea_agglomerans_3__.RAST.CDS.21
   MetaNetX MNXR94312

3. beta-glucosidase, EC 3.2.1.21
   H2O + beta-Methylglucoside ⇌ D-glucose + methanol  (cytoplasm)
   Genes: Pantoea_agglomerans_3__.RAST.CDS.21
   MetaNetX MNXR94313

4. Amylomaltase (maltotetraose), EC 2.4.1.25
   Maltose + Maltotetraose → D-glucose + maltopentaose  (cytoplasm)
   Genes: Pantoea_agglomerans_3__.RAST.CDS.4026 or Pantoea_agglomerans_3__.RAST.CDS.3343
   MetaNetX MNXR94164

5. Amylomaltase (maltopentaose), EC 2.4.1.25
   Maltose + maltopentaose → D-glucose + Maltohexaose  (cytoplasm)
   Genes: Pantoea_agglomerans_3__.RAST.CDS.3343 or Pantoea_agglomerans_3__.RAST.CDS.4026
   MetaNetX MNXR94165

6. Amylomaltase (maltohexaose), EC 2.4.1.25
   Maltose + Maltohexaose → D-glucose + maltoheptaose  (cytoplasm)
   Genes: Pantoea_agglomerans_3__.RAST.CDS.4026 or Pantoea_agglomerans_3__.RAST.CDS.3343
   MetaNetX MNXR94166

7. Maltodextrin phosphorylase (maltoheptaose), EC 2.4.1.1
   maltoheptaose + phosphate ⇌ D-Glucose 1-phosphate + Maltohexaose  (cytoplasm)
   Genes: Pantoea_agglomerans_3__.RAST.CDS.4025 or Pantoea_agglomerans_3__.RAST.CDS.3342
   MetaNetX MNXR39736

8. Maltodextrin phosphorylase (maltopentaose), EC 2.4.1.1
   maltopentaose + phosphate ⇌ D-Glucose 1-phosphate + Maltotetraose  (cytoplasm)
   Genes: Pantoea_agglomerans_3__.RAST.CDS.4025 or Pantoea_agglomerans_3__.RAST.CDS.3342
   MetaNetX MNXR83380

9. Maltodextrin phosphorylase (maltohexaose), EC 2.4.1.1
   Maltohexaose + phosphate ⇌ D-Glucose 1-phosphate + maltopentaose  (cytoplasm)
   Genes: Pantoea_agglomerans_3__.RAST.CDS.4025 or Pantoea_agglomerans_3__.RAST.CDS.3342
   MetaNetX MNXR39735

10. 1,4-beta-D-Glucan glucohydrolase, EC 3.2.1.21
   cellobiose + H2O → 2 D-glucose  (cytoplasm)
   Genes: Pantoea_agglomerans_3__.RAST.CDS.21
   MetaNetX MNXR6106

11. beta-fructofuranosidase, EC 3.2.1.26
   H2O + Sucrose 6-phosphate → D-Fructose + D-Glucose 6-phosphate  (cytoplasm)
   MetaNetX MNXR82862

12. alpha,alpha-trehalose-phosphate synthase (UDP-forming), EC 2.4.1.15
   D-Glucose 6-phosphate + UDPglucose → H+ + alpha,alpha-Trehalose 6-phosphate + UDP  (cytoplasm)
   Genes: Pantoea_agglomerans_3__.RAST.CDS.3835 or Pantoea_agglomerans_3__.RAST.CDS.813
   MetaNetX MNXR69996

13. trehalose-phosphatase, EC 3.1.3.12
   H2O + alpha,alpha-Trehalose 6-phosphate → phosphate + Trehalose  (cytoplasm)
   Genes: Pantoea_agglomerans_3__.RAST.CDS.812
   MetaNetX MNXR5121

14. Alpha, Alpha-Trehalase, EC 3.2.1.28
   H2O + Trehalose → 2 D-glucose  (cytoplasm)
   Genes: Pantoea_agglomerans_3__.RAST.CDS.1553 or Pantoea_agglomerans_3__.RAST.CDS.3689
   KEGG R06103; MetaNetX MNXR95163

15. glycogen synthase (ADPGlc), EC 2.4.1.21
   ADP alpha-D-glucoside(2-) → ADP + Glycogen + H+  (cytoplasm)
   Genes: Pantoea_agglomerans_3__.RAST.CDS.3326
   MetaNetX MNXR80378

16. glycogen phosphorylase
   Glycogen + phosphate → D-Glucose 1-phosphate  (cytoplasm)
   Genes: Pantoea_agglomerans_3__.RAST.CDS.3342 or Pantoea_agglomerans_3__.RAST.CDS.4025 or Pantoea_agglomerans_3__.RAST.CDS.3327
   MetaNetX MNXR93939

17. Alpha-Glucosidase, EC 3.2.1.20
   H2O + Maltose → 2 D-glucose  (cytoplasm)
   Genes: Pantoea_agglomerans_3__.RAST.CDS.3667
   KEGG R00028; MetaNetX MNXR101350

18. maltose-6-phosphate hydrolase, EC 3.2.1.122
   H2O + Maltose 6-phosphate → D-Glucose 6-phosphate + D-glucose  (cytoplasm)
   MetaNetX MNXR93691

19. UDPglucose Pyrophosphohydrolase, EC 3.6.1.45, 3.6.1.8, 3.6.1.9
   H2O + UDPglucose → D-Glucose 1-phosphate + 2 H+ + UMP  (cytoplasm)
   Genes: Pantoea_agglomerans_3__.RAST.CDS.2114
   KEGG R00287; MetaNetX MNXR105070

Subsystem: Starch and sucrose metabolism